One subsystem of Path2Models BMID000000141837, a genome-scale metabolic model of Caldicellulosiruptor kronotskyensis (strain DSM 18902 / VKM B-2412 / 2002): 11 reactions and 18 genes.
The model assigns no subsystems; reactions are grouped by the KEGG pathway of their KEGG reaction, so a group may be only a fragment of its pathway. Arrows are two-way because the pipeline did not curate directions.

1. L-Glutamate:ammonia ligase (ADP-forming), EC 6.3.1.2
   H(+) + L-glutamine zwitterion + ADP + phosphate ⇌ NH4(+) + ATP + L-glutamate  (intracellular)
   Genes: Calkro_1983 or MetaCyc_GI5C_2033_MONOMER

2. L-Glutamate:NADP+ oxidoreductase (transaminating), EC 1.4.1.13
   H(+) + 2-oxoglutarate + L-glutamine zwitterion + NADPH ⇌ NADP(+) + 2 L-glutamate  (intracellular)
   Genes: Calkro_1982 or Calkro_1569 or Calkro_1175 or MetaCyc_GI5C_176_MONOMER

3. L-glutamate:NAD+ oxidoreductase (transaminating), EC 1.4.1.14
   H(+) + NADH(2-) + 2-oxoglutarate + L-glutamine zwitterion ⇌ NAD(+) + 2 L-glutamate  (intracellular)
   Genes: Calkro_1982 or Calkro_1569 or Calkro_1175

4. L-glutamate:NAD+ oxidoreductase (deaminating), EC 1.4.1.2, 1.4.1.3, 1.4.1.4
   H2O + NAD(+) + L-glutamate ⇌ H(+) + NADH(2-) + NH4(+) + 2-oxoglutarate  (intracellular)
   Genes: Calkro_1569 or Calkro_1982

5. L-Glutamate:NADP+ oxidoreductase (deaminating), EC 1.4.1.13, 1.4.1.2, 1.4.1.3, 1.4.1.4
   H2O + NADP(+) + L-glutamate ⇌ H(+) + NH4(+) + 2-oxoglutarate + NADPH  (intracellular)
   Genes: Calkro_1569 or Calkro_1982 or MetaCyc_GI5C_176_MONOMER

6. L-glutamate:ferredoxin oxidoreductase (transaminating), EC 1.4.7.1
   2 H(+) + 2 reduced ferredoxin + 2-oxoglutarate + L-glutamine zwitterion ⇌ 2 oxidized ferredoxin + 2 L-glutamate  (intracellular)
   Genes: MetaCyc_GI5C_639_MONOMER

7. reduced ferredoxin:dinitrogen oxidoreductase (ATP-hydrolysing), EC 1.18.6.1
   8 H(+) + 8 reduced ferredoxin + 16 H2O + 16 ATP + dinitrogen ⇌ 2 NH4(+) + 8 oxidized ferredoxin + 16 ADP + 16 phosphate + H2  (intracellular)
   Genes: Calkro_2119 or Calkro_2120 or Calkro_2123 or MetaCyc_GI5C_2169_MONOMER or MetaCyc_GI5C_2170_MONOMER or MetaCyc_GI5C_2174_MONOMER

8. Reduced flavodoxin:dinitrogen oxidoreductase (ATP-hydrolysing), EC 1.19.6.1
   H2O + ATP + 6 a reduced flavodoxin + dinitrogen ⇌ 2 NH4(+) + 6 an oxidized flavodoxin + ADP + phosphate  (intracellular)
   Genes: Calkro_2119 or Calkro_2120 or Calkro_2123

9. Nitrile aminohydrolase, EC 3.5.5.1, 3.5.5.2, 3.5.5.5, 3.5.5.7
   2 H2O + a nitrile ⇌ NH4(+) + fatty acid anion  (intracellular)
   Genes: MetaCyc_GI5C_2047_MONOMER

10. Carbon-dioxide:ammonia ligase (ADP-forming,carbamate-phosphorylating), EC 6.3.4.16
   3 H(+) + carbamoyl phosphate(2-) + 2 ADP + phosphate ⇌ CO(2) + NH4(+) + H2O + 2 ATP  (intracellular)
   Genes: MetaCyc_GI5C_1205_MONOMER or MetaCyc_GI5C_1206_MONOMER or MetaCyc_GI5C_1369_MONOMER

11. nitrite:acceptor oxidoreductase, EC 1.7.99.4
   nitrite + H2O + an oxidized electron acceptor ⇌ nitrate + AH2  (intracellular)
   Genes: MetaCyc_GI5C_1526_MONOMER

Subsystem: Nitrogen metabolism